Carbon fixation pathways in prokaryotes - Rosistilla ulvae
KEGG pathway ruv00720
Organism: Rosistilla ulvae (Prokaryotes > Bacteria > Planctomycetota > Rosistilla)
Projected from a reference pathway through KEGG orthologs, so not all of it need apply to this organism.
Class: Metabolism > Energy metabolism

[Phosphate acetyltransferase-acetate kinase pathway, acetyl-CoA => acetate (module M00579, complete in this genome)]
Step 1: Acetyl-CoA <=> Acetyl phosphate. Acetyl-CoA + Orthophosphate <=> CoA + Acetyl phosphate (R00230, EC 2.3.1.8). Catalysed by putative phosphotransacetylase: pduL (EC9_36680).
Step 2: Acetyl phosphate <=> Acetate. ATP + Acetate <=> ADP + Acetyl phosphate (R00315, EC 2.7.2.1). Catalysed by acetate kinase: ackA (EC9_36710).

[Reductive citrate cycle (Arnon-Buchanan cycle) (module M00173, partly present)]
Step 1: Acetyl-CoA => Pyruvate. 2 Reduced ferredoxin + Acetyl-CoA + CO2 + 2 H+ <=> 2 Oxidized ferredoxin + Pyruvate + CoA (R01196, EC 1.2.7.11). Catalysed by 2-oxoglutarate/2-oxoacid ferredoxin oxidoreductase subunit alpha: korA (EC9_36230); 2-oxoglutarate/2-oxoacid ferredoxin oxidoreductase subunit beta: korB (EC9_36240).
Step 2: Pyruvate => Phosphoenolpyruvate. ATP + Pyruvate + Orthophosphate <=> AMP + Phosphoenolpyruvate + Diphosphate (R00206, EC 2.7.9.1). Catalysed by pyruvate, orthophosphate dikinase: ppdK (EC9_20920).
Step 3: Phosphoenolpyruvate => Oxaloacetate. Orthophosphate + Oxaloacetate <=> H2O + Phosphoenolpyruvate + CO2 (R00345, EC 4.1.1.31). Catalysed by phosphoenolpyruvate carboxylase: ppc (EC9_33870).
Alternative to steps 2-3: Pyruvate => Oxaloacetate. ATP + Pyruvate + HCO3- <=> ADP + Orthophosphate + Oxaloacetate (R00344, EC 6.4.1.1). Catalysed by pyruvate carboxylase: cfiB (EC9_21090); pyruvate carboxylase subunit B: cfiA (EC9_31850).
Step 4: Oxaloacetate => (S)-Malate. (S)-Malate + NAD+ <=> Oxaloacetate + NADH + H+ (R00342, EC 1.1.1.37). Catalysed by malate dehydrogenase: mdh (EC9_09260).
Step 5: (S)-Malate <=> Fumarate. (S)-Malate <=> Fumarate + H2O (R01082, EC 4.2.1.2). Catalysed by fumarate hydratase, class II: fumC (EC9_46040).
Step 6: Fumarate <=> Succinate. Quinone + Succinate <=> Hydroquinone + Fumarate (R02164, EC 1.3.5.1). Catalysed by succinate dehydrogenase flavoprotein subunit: frdA (EC9_44900); succinate dehydrogenase iron-sulfur subunit: frdB (EC9_44890); succinate dehydrogenase cytochrome b subunit: sdhC (EC9_44910).
Step 7: Succinate => Succinyl-CoA. ATP + Succinate + CoA <=> ADP + Orthophosphate + Succinyl-CoA (R00405, EC 6.2.1.5). Catalysed by succinyl-CoA synthetase alpha subunit: sucD_1 (EC9_27420); succinyl-CoA synthetase beta subunit: sucC (EC9_27410).
Step 8: Succinyl-CoA => 2-Oxoglutarate. 2 Reduced ferredoxin + Succinyl-CoA + CO2 + 2 H+ <=> 2 Oxidized ferredoxin + 2-Oxoglutarate + CoA (R01197, EC 1.2.7.11, 1.2.7.3). Catalysed by 2-oxoglutarate/2-oxoacid ferredoxin oxidoreductase subunit alpha: korA; 2-oxoglutarate/2-oxoacid ferredoxin oxidoreductase subunit beta: korB.
Step 9: 2-Oxoglutarate => Isocitrate. Isocitrate + NADP+ <=> 2-Oxoglutarate + CO2 + NADPH + H+ (R00267, EC 1.1.1.42). Catalysed by isocitrate dehydrogenase: icd (EC9_13110).
Step 10: Isocitrate => cis-Aconitate. Isocitrate <=> cis-Aconitate + H2O (R01900, EC 4.2.1.3). Catalysed by aconitate hydratase A / 2-methylisocitrate dehydratase: acn (EC9_17840).
Step 11: cis-Aconitate => Citrate. Citrate <=> cis-Aconitate + H2O (R01325, EC 4.2.1.3). Catalysed by aconitate hydratase A / 2-methylisocitrate dehydratase: acn.
Step 12: Citrate => (3S)-Citryl-CoA. Reaction R01322. No gene is listed for this step.
Step 13: (3S)-Citryl-CoA => Oxaloacetate + Acetyl-CoA. Reaction R00354. No gene is listed for this step.

[Further reactions]
Acetyl-CoA => Malonyl-CoA. ATP + Acetyl-CoA + HCO3- <=> ADP + Orthophosphate + Malonyl-CoA (R00742, EC 6.4.1.2). Catalysed by acetyl-CoA carboxylase, biotin carboxylase subunit: accC (EC9_35900); acetyl-CoA carboxylase carboxyl transferase subunit alpha: accA (EC9_05470); acetyl-CoA carboxylase carboxyl transferase subunit beta: accD (EC9_53490); acetyl-CoA carboxylase biotin carboxyl carrier protein: accB (EC9_35910).
(R)-Methylmalonyl-CoA <=> Succinyl-CoA (R00833, EC 5.4.99.2). Catalysed by methylmalonyl-CoA mutase, N-terminal domain: scpA_3 (EC9_38280); methylmalonyl-CoA mutase, C-terminal domain: scpA_2 (EC9_38270).
Acetoacetyl-CoA => Acetyl-CoA. 2 Acetyl-CoA <=> CoA + Acetoacetyl-CoA (R00238, EC 2.3.1.16, 2.3.1.9). Catalysed by acetyl-CoA C-acetyltransferase: thlA_1 (EC9_38160), thlA_2 (EC9_38480), thlA_3 (EC9_50280).
10-Formyltetrahydrofolate => 5,10-Methenyltetrahydrofolate. 5,10-Methenyltetrahydrofolate + H2O <=> 10-Formyltetrahydrofolate + H+ (R01655, EC 3.5.4.9). Catalysed by methylenetetrahydrofolate dehydrogenase (NADP+) / methenyltetrahydrofolate cyclohydrolase: folD (EC9_36350).
5,10-Methenyltetrahydrofolate => 5,10-Methylenetetrahydrofolate. 5,10-Methylenetetrahydrofolate + NADP+ <=> 5,10-Methenyltetrahydrofolate + NADPH (R01220, EC 1.5.1.5). Catalysed by methylenetetrahydrofolate dehydrogenase (NADP+) / methenyltetrahydrofolate cyclohydrolase: folD.
5,10-Methylenetetrahydrofolate => 5-Methyltetrahydrofolate. 5-Methyltetrahydrofolate + NAD+ <=> 5,10-Methylenetetrahydrofolate + NADH + H+ (R07168, EC 1.5.1.54). Catalysed by methylenetetrahydrofolate reductase (NADH): metF (EC9_35500).
Acetate => Acetyl-CoA. ATP + Acetate + CoA <=> AMP + Diphosphate + Acetyl-CoA (R00235, EC 6.2.1.1). Catalysed by acetyl-CoA synthetase: acsA (EC9_17800), acs (EC9_50290).

[Modules complete in this genome]
Phosphate acetyltransferase-acetate kinase pathway, acetyl-CoA => acetate (M00579)
